Organism: Psychromonas ingrahamii 37. Proteins placed by automatic annotation (unreviewed entries).

Sub-pathway: lipid IV(A) from (3R)-3-hydroxytetradecanoyl-[acyl-carrier-protein] and UDP-N-acetyl-alpha-D-glucosamine
Step 2 of 6: UDP-3-O-acyl-N-acetylglucosamine deacetylase (EC 3.5.1.108). Genes: lpxC (Ping_1153, A1SU25)
  a UDP-3-O-[(3R)-3-hydroxyacyl]-N-acetyl-alpha-D-glucosamine + H2O = a UDP-3-O-[(3R)-3-hydroxyacyl]-alpha-D-glucosamine + acetate [RHEA:67816]

Pathway: lipid IV(A) biosynthesis (glycolipid biosynthesis) in Psychromonas ingrahamii 37.
